Protein biosynthesis > mRNA quality control > Exon Junction complex (EJC) > peripheral components > component RNPS1
Setaria italica, MapMan bin assignment (PLAZA 5.0)

Identifier: 17.3.1.2.1
Parent bin: Protein biosynthesis > mRNA quality control > Exon Junction complex (EJC) > peripheral components

Genes assigned to this bin (1):
- Seita.5G460200
